Glycerophospholipid metabolism in Lacisediminihabitans profunda

Class: Membrane lipid metabolism. Proteins placed by automatic annotation (unreviewed entries).

Member: glycerol-3-phosphate dehydrogenase [NAD(P)(+)] (EC 1.1.1.94); glycerol-3-phosphate dehydrogenase (NAD(+)) (EC 1.1.1.8). Genes: gpsA (FVP33_12185, A0A5C8UNW7)
  sn-glycerol 3-phosphate + NAD(+) = dihydroxyacetone phosphate + NADH + H(+) [RHEA:11092]
  sn-glycerol 3-phosphate + NADP(+) = dihydroxyacetone phosphate + NADPH + H(+) [RHEA:11096]
